Organism: Parvularcula bermudensis HTCC2503. Proteins placed by automatic annotation (unreviewed entries).

Member: preQ1 synthase (EC 1.7.1.13). Genes: queF (PB2503_01782, E0TBU2)
  7-aminomethyl-7-carbaguanine + 2 NADP(+) = 7-cyano-7-carbaguanine + 2 NADPH + 3 H(+) [RHEA:13409]
Member: tRNA-guanosine(34) preQ1 transglycosylase (EC 2.4.2.29). Genes: tgt (PB2503_10989, E0THV2)
  7-aminomethyl-7-carbaguanine + guanosine(34) in tRNA = 7-aminomethyl-7-carbaguanosine(34) in tRNA + guanine [RHEA:24104]
Member: S-adenosylmethionine:tRNA ribosyltransferase-isomerase (EC 2.4.99.17). Genes: queA (PB2503_10984, E0THV1)
  7-aminomethyl-7-carbaguanosine(34) in tRNA + S-adenosyl-L-methionine = epoxyqueuosine(34) in tRNA + adenine + L-methionine + 2 H(+) [RHEA:32155]
Member: epoxyqueuosine reductase (EC 1.17.99.6). Genes: queG (PB2503_06642, E0TI55)
  epoxyqueuosine(34) in tRNA + AH2 = queuosine(34) in tRNA + A + H2O [RHEA:32159]

Pathway: tRNA-queuosine biosynthesis (trna modification) in Parvularcula bermudensis HTCC2503.
